Organism: Oceanibaculum pacificum. Proteins placed by automatic annotation (unreviewed entries).

Sub-pathway: N-formimidoyl-L-glutamate from L-histidine
Step 1 of 3: histidine ammonia-lyase (EC 4.3.1.3). Genes: hutH (AUP43_07970, A0A154W653)
  L-histidine = trans-urocanate + NH4(+) [RHEA:21232]
Step 2 of 3: urocanate hydratase (EC 4.2.1.49). Genes: hutU (AUP43_07960, A0A154W6A3)
  4-imidazolone-5-propanoate = trans-urocanate + H2O [RHEA:13101]
Step 3 of 3: imidazolonepropionase (EC 3.5.2.7). Genes: hutI (AUP43_07975, A0A154W6B0), hutI (AUP43_07040, A0A154W7Q8)
  4-imidazolone-5-propanoate + H2O = N-formimidoyl-L-glutamate [RHEA:23660]

Pathway: L-histidine degradation into L-glutamate (amino-acid degradation) in Oceanibaculum pacificum.
